Heparan sulfate biosynthesis in Drosophila guanche

Class: Glycan metabolism. Proteins placed by automatic annotation (unreviewed entries).

Member: protein xylosyltransferase (EC 2.4.2.26). Genes: DGUA_6G010070 (A0A3B0K4K0)
  L-seryl-[protein] + UDP-alpha-D-xylose = 3-O-(beta-D-xylosyl)-L-seryl-[protein] + UDP + H(+) [RHEA:50192]
Other members. Genes: DGUA_6G015058 (A0A3B0KHE6)
